Pathway: Porphyrin metabolism - Marinobacterium rhizophilum
KEGG pathway mrz00860
Organism: Marinobacterium rhizophilum (Prokaryotes > Bacteria > other Gammaproteobacteria > Marinobacterium)
The steps and any description are KEGG's general ones. This genome's genes are matched to them by orthology.
Only part of this genome's gene assignments is listed here.
Class: Metabolism > Metabolism of cofactors and vitamins

Porphyrins are a group of chemical compounds with the backbone ring structure consisting of four linked pyrrole units. Metal complexes of porphyrins, as well as those of corrinoids with the one-carbon shorter ring structure, play important biological roles. They include iron-containing heme, magnesium-containing chlorophyll, nickel-containing coenzyme F430 and cobalt-containing cobamide (such as vitamin B12 coenzyme) as shown in this map.

Cobalamin biosynthesis, cobyrinate a,c-diamide => cobalamin (module M00122, complete in this genome):
1. Cob(II)yrinate a,c diamide => Adenosyl cobyrinate a,c diamide. 2 ATP + 2 Cob(II)yrinate a,c diamide + [Reduced NADPH---hemoprotein reductase] <=> 2 Triphosphate + 2 Adenosyl cobyrinate a,c diamide + [Oxidized NADPH---hemoprotein reductase] (R12184, EC 2.5.1.17). Catalysed by cob(I)alamin adenosyltransferase: cobO (KDW95_03225).
2. Adenosyl cobyrinate a,c diamide => Adenosyl cobyrinate hexaamide. Reaction R05225.
3. Adenosyl cobyrinate hexaamide => Adenosyl cobinamide. Reaction R07302.
4. Adenosyl cobinamide => Adenosyl cobinamide phosphate. Adenosyl cobinamide + ATP <=> Adenosyl cobinamide phosphate + ADP (R05221, EC 2.7.1.156). Catalysed by adenosylcobinamide kinase / adenosylcobinamide-phosphate guanylyltransferase: cobU (KDW95_10250). Alternatively: Adenosyl cobinamide + GTP <=> Adenosyl cobinamide phosphate + GDP (R06558, EC 2.7.1.156). Catalysed by adenosylcobinamide kinase / adenosylcobinamide-phosphate guanylyltransferase: cobU.
5. Adenosyl cobinamide phosphate => Adenosine-GDP-cobinamide. Adenosyl cobinamide phosphate + GTP <=> Adenosine-GDP-cobinamide + Diphosphate (R05222, EC 2.7.7.62). Catalysed by adenosylcobinamide kinase / adenosylcobinamide-phosphate guanylyltransferase: cobU.
6. New starting compound: Dimethylbenzimidazole => N1-(5-Phospho-alpha-D-ribosyl)-5,6-dimethylbenzimidazole. Nicotinate D-ribonucleotide + Dimethylbenzimidazole <=> Nicotinate + N1-(5-Phospho-alpha-D-ribosyl)-5,6-dimethylbenzimidazole + H+ (R04148, EC 2.4.2.21). Catalysed by nicotinate-nucleotide--dimethylbenzimidazole phosphoribosyltransferase: cobT (KDW95_10245).
7. N1-(5-Phospho-alpha-D-ribosyl)-5,6-dimethylbenzimidazole => alpha-Ribazole. N1-(5-Phospho-alpha-D-ribosyl)-5,6-dimethylbenzimidazole + H2O <=> alpha-Ribazole + Orthophosphate (R04594, EC 3.1.3.73). Catalysed by alpha-ribazole phosphatase: KDW95_10240.
8. Adenosine-GDP-cobinamide + alpha-Ribazole => Cobamide coenzyme. Cobamide coenzyme + GMP <=> Adenosine-GDP-cobinamide + alpha-Ribazole (R05223, EC 2.7.8.26). Catalysed by adenosylcobinamide-GDP ribazoletransferase: KDW95_08630.

Heme biosynthesis, plants and bacteria, glutamate => heme (module M00121, complete in this genome):
1. L-Glutamate => L-Glutamyl-tRNA(Glu). Reaction R05578.
2. L-Glutamyl-tRNA(Glu) => (S)-4-Amino-5-oxopentanoate. Reaction R04109.
3. (S)-4-Amino-5-oxopentanoate => 5-Aminolevulinate. 5-Aminolevulinate <=> (S)-4-Amino-5-oxopentanoate (R02272, EC 5.4.3.8). Catalysed by glutamate-1-semialdehyde 2,1-aminomutase: hemL (KDW95_16760).
4. 5-Aminolevulinate => Porphobilinogen. 2 5-Aminolevulinate <=> Porphobilinogen + 2 H2O (R00036, EC 4.2.1.24). Catalysed by porphobilinogen synthase: hemB (KDW95_15425).
5. Porphobilinogen => Hydroxymethylbilane. 4 Porphobilinogen + H2O <=> Hydroxymethylbilane + 4 Ammonia (R00084, EC 2.5.1.61). Catalysed by hydroxymethylbilane synthase: hemC (KDW95_17195).
6. Hydroxymethylbilane => Uroporphyrinogen III. Reaction R03165.
7. Uroporphyrinogen III => Coproporphyrinogen III. Uroporphyrinogen III <=> Coproporphyrinogen III + 4 CO2 (R03197, EC 4.1.1.37). Catalysed by uroporphyrinogen decarboxylase: hemE (KDW95_14315).
8. Coproporphyrinogen III => Protoporphyrinogen IX. Coproporphyrinogen III + Oxygen <=> Protoporphyrinogen IX + 2 CO2 + 2 H2O (R03220, EC 1.3.3.3). Catalysed by coproporphyrinogen III oxidase: hemF (KDW95_15895).
9. Protoporphyrinogen IX => Protoporphyrin. Reaction R03222 or R09489 or R12605.
10. Protoporphyrin => Heme. Protoporphyrin + Fe2+ <=> Heme + 2 H+ (R00310, EC 4.98.1.1). Catalysed by protoporphyrin/coproporphyrin ferrochelatase: hemH (KDW95_23075).

Siroheme biosynthesis, glutamyl-tRNA => siroheme (module M00846, partly present):
1. L-Glutamyl-tRNA(Glu) => (S)-4-Amino-5-oxopentanoate. Reaction R04109.
2. (S)-4-Amino-5-oxopentanoate => 5-Aminolevulinate. Reaction R02272 (hemL), as in step 3 of module M00121.
3. 5-Aminolevulinate => Porphobilinogen. Reaction R00036 (hemB), as in step 4 of module M00121.
4. Porphobilinogen => Hydroxymethylbilane. Reaction R00084 (hemC), as in step 5 of module M00121.
5. Hydroxymethylbilane => Uroporphyrinogen III. Reaction R03165.
6. Uroporphyrinogen III => Precorrin 2. 2 S-Adenosyl-L-methionine + Uroporphyrinogen III <=> 2 S-Adenosyl-L-homocysteine + Precorrin 2 (R03194, EC 2.1.1.107). Catalysed by uroporphyrin-III C-methyltransferase / precorrin-2 dehydrogenase / sirohydrochlorin ferrochelatase: cobA (KDW95_09790).
7. Precorrin 2 => Sirohydrochlorin. Precorrin 2 + NAD+ <=> Sirohydrochlorin + NADH + H+ (R03947, EC 1.3.1.76). Catalysed by uroporphyrin-III C-methyltransferase / precorrin-2 dehydrogenase / sirohydrochlorin ferrochelatase: cobA.
8. Sirohydrochlorin => Siroheme. Siroheme + 2 H+ <=> Fe2+ + Sirohydrochlorin (R02864, EC 4.99.1.4). Catalysed by uroporphyrin-III C-methyltransferase / precorrin-2 dehydrogenase / sirohydrochlorin ferrochelatase: cobA.

Further reactions:
* Coproporphyrin III => Fe-coproporphyrin III. Fe-coproporphyrin III + 2 H+ <=> Coproporphyrin III + Fe2+ (R11329, EC 4.99.1.9). Catalysed by protoporphyrin/coproporphyrin ferrochelatase: hemH.
* Cob(I)yrinate a,c diamide => Adenosyl cobyrinate a,c diamide. Cob(I)yrinate a,c diamide + ATP <=> Adenosyl cobyrinate a,c diamide + Triphosphate (R05220, EC 2.5.1.17). Catalysed by cob(I)alamin adenosyltransferase: cobO.
* Uroporphyrinogen I => Coproporphyrinogen I. Uroporphyrinogen I <=> Coproporphyrinogen I + 4 CO2 (R04972, EC 4.1.1.37). Catalysed by uroporphyrinogen decarboxylase: hemE.
* Fe2+ => Fe3+. Oxygen + 4 Fe2+ + 4 H+ <=> 4 Fe3+ + 2 H2O (R00078, EC 1.16.3.1). Catalysed by bacterioferritin: bfr (KDW95_15035), bfr (KDW95_20275), bfr (KDW95_20280).
* Heme O => Heme A. Heme O + H2O + 2 Acceptor <=> Heme A + 2 Reduced acceptor (R07412, EC 1.17.99.9). Catalysed by heme a synthase: KDW95_17935.
* Cob(I)alamin => Cobamide coenzyme. ATP + Cob(I)alamin <=> Triphosphate + Cobamide coenzyme (R01492, EC 2.5.1.17). Catalysed by cob(I)alamin adenosyltransferase: cobO.
* Cobinamide => Adenosyl cobinamide. ATP + Cobinamide <=> Triphosphate + Adenosyl cobinamide (R07268, EC 2.5.1.17). Catalysed by cob(I)alamin adenosyltransferase: cobO.

Modules complete in this genome:
* Heme biosynthesis, plants and bacteria, glutamate => heme (M00121)
* Cobalamin biosynthesis, cobyrinate a,c-diamide => cobalamin (M00122)
